Organism: Pisum sativum
Source: MapMan bin assignment (PLAZA 5.0)

Genes assigned to this bin (1):
- Psat5g011520

MapMan bin: Carbohydrate metabolism > starch metabolism > degradation > phosphorylation > dikinase regulator (ESV1)
Identifier: 3.2.3.1.3
Parent bin: Carbohydrate metabolism > starch metabolism > degradation > phosphorylation
